Organism: Trinickia dinghuensis. Proteins placed by automatic annotation (unreviewed entries).

Sub-pathway: 1-deoxy-D-xylulose 5-phosphate from D-glyceraldehyde 3-phosphate and pyruvate
Step 1 of 1: 1-deoxy-D-xylulose-5-phosphate synthase (EC 2.2.1.7). Genes: dxs (DWV00_12030, A0A3D8K1G6)
  D-glyceraldehyde 3-phosphate + pyruvate + H(+) = 1-deoxy-D-xylulose 5-phosphate + CO2 [RHEA:12605]

Pathway: 1-deoxy-D-xylulose 5-phosphate biosynthesis (metabolic intermediate biosynthesis) in Trinickia dinghuensis.
